Carbohydrate-active enzymes of one genome, by CAZy family (locus or protein name [GenBank protein]).
Glycoside Hydrolases (GH) in 81 proteins; GlycosylTransferases (GT) in 58 proteins; Polysaccharide Lyases (PL) in 6 proteins; Carbohydrate Esterases (CE) in 5 proteins; Auxiliary Activitys (AA) in 6 proteins; Carbohydrate-Binding Modules (CBM) in 33 proteins

GH1
  AHOG_18590 (Bglb3) [ASO21343.1]
  AHOG_11140 (Bglb2) [ASO19871.1]
  AHOG_06540 (Bglb1) [ASO18958.1]
GH2
  AHOG_16285 (CbgA) [ASO20883.1]
  AHOG_08355 (CsxA) [ASO19316.1]
GH3
  AHOG_16895 (BglX) [ASO21005.1]
  AHOG_01330 (Ybbd1) [ASO17932.1]
  AHOG_01955 (Ybbd2) [ASO18055.1]
  AHOG_07030 (Xyl3A) [ASO19054.1]
GH5
  AHOG_06610 [ASO18971.1]
GH5+CBM2
  AHOG_12310 (Mana1) [ASO20105.1]
GH6
  AHOG_11460 (CelB) [ASO19935.1]
  AHOG_26545 (Cela1) [ASO22911.1]
GH6+CBM2
  AHOG_06330 (CbhA) [ASO18918.1]
GH8
  AHOG_09640 [ASO19572.1]
GH10+CBM2
  AHOG_05025 (XlnA) [ASO18658.1]
GH13
  AHOG_18725 (TreY) [ASO21370.1]
  AHOG_06980 (GlgE) [ASO19044.1]
  AHOG_07380 (MalL) [ASO19123.1]
GH13+CBM20
  AHOG_16080 (AmL) [ASO20842.1]
GH15
  AHOG_27005 [ASO22999.1]
  AHOG_01760 [ASO18017.1]
GH16
  AHOG_13090 (Bgla1) [ASO20261.1]
  AHOG_16295 [ASO20885.1]
GH18+CBM5
  AHOG_25215 (ChtA) [ASO22648.1]
GH19
  AHOG_06555 [ASO18961.1]
GH20+CBM32
  AHOG_17820 [ASO21189.1]
GH25
  AHOG_27020 (Acm2) [ASO23002.1]
  AHOG_13360 (Acm1) (fragment) [ASO20315.1]
GH27
  AHOG_18410 (AgaA) [ASO21307.1]
GH29
  AHOG_11170 [ASO19877.1]
GH30+CBM13
  AHOG_22090 [ASO22033.1]
GH31
  AHOG_07040 (YicI) [ASO19056.1]
GH33
  AHOG_18200 (Neda2) [ASO21265.1]
  AHOG_11955 (Neda1) [ASO20034.1]
  AHOG_00930 [ASO17855.1]
GH35
  AHOG_20325 (BgA) [ASO21682.1]
GH36
  AHOG_16380 (RafA) [ASO20902.1]
GH42
  AHOG_22095 [ASO22034.1]
  AHOG_21800 (Bgab2) [ASO21976.1]
  AHOG_07060 (Bgab1) [ASO19060.1]
GH43
  AHOG_13455 [ASO20334.1]
  AHOG_18400 [ASO21305.1]
  AHOG_03730 (Abn-tS) [ASO18402.1]
GH43+CBM42
  AHOG_17790 [ASO21183.1]
GH43+CBM91
  AHOG_21750 (XynB) [ASO21966.1]
GH51
  AHOG_03735 (AbfA) [ASO18403.1]
GH57
  AHOG_06175 [ASO18887.1]
GH64
  AHOG_05705 [ASO18794.1]
GH65
  AHOG_18230 [ASO21271.1]
GH74+CBM2
  AHOG_16935 [ASO21013.1]
GH76
  AHOG_27180 [ASO23034.1]
GH77
  AHOG_06475 (MalQ) [ASO18945.1]
GH81
  AHOG_22740 [ASO22161.1]
GH84
  AHOG_13470 (NagJ) [ASO20337.1]
GH95
  AHOG_11850 [ASO20013.1]
  AHOG_16195 [ASO20865.1]
GH114
  AHOG_16065 (fragment) [ASO20839.1]
GH127
  AHOG_15830 (Hypba2) [ASO20792.1]
  AHOG_14980 (Hypba1) [ASO20637.1]
GH141
  AHOG_26170 [ASO22839.1]
GH154
  AHOG_22085 [ASO22032.1]
  AHOG_21760 [ASO21968.1]
GH171
  AHOG_01325 [ASO17931.1]
GH184
  AHOG_23150 [ASO22240.1]
GHnc
  AHOG_21300 (ExoK) [ASO21876.1]
  AHOG_03540 [ASO18365.1]
  AHOG_03545 [ASO18366.1]
  AHOG_03575 (PaC) [ASO18372.1]
  AHOG_03535 [ASO18364.1]
GHnc+CBM50
  AHOG_26220 (RpfA) [ASO22849.1]
GT1
  AHOG_12385 (Rebg2) [ASO20120.1]
  AHOG_12805 (Novm2) [ASO20204.1]
  AHOG_15435 (Oled3) [ASO20713.1]
  AHOG_12380 (Rebg1) [ASO20119.1]
  AHOG_15025 (Eryciii2) [ASO20646.1]
  AHOG_10795 (Novm1) [ASO19802.1]
  AHOG_15425 (Eryciii3) [ASO20711.1]
  AHOG_15200 (Rebg3) [ASO20666.1]
  AHOG_15020 (Oled2) [ASO20645.1]
  AHOG_10320 (Eryciii1) [ASO19707.1]
  AHOG_05445 (Oled1) [ASO18742.1]
GT2
  AHOG_19770 (GpgS) [ASO21572.1]
  AHOG_26555 (KfoC) [ASO22913.1]
  AHOG_24565 [ASO22518.1]
  AHOG_13820 [ASO20407.1]
  AHOG_26575 (SpsA) [ASO22917.1]
  AHOG_26560 (Wbbl4) [ASO22914.1]
  AHOG_24550 (Wbbl2) [ASO22515.1]
  AHOG_09730 (Wbbl1) [ASO19590.1]
  AHOG_00675 (Glft1) [ASO17808.1]
  AHOG_00650 [ASO17803.1]
  AHOG_09750 (Gmhb1) [ASO19594.1]
  AHOG_00640 [ASO17801.1]
  AHOG_09735 [ASO19591.1]
  AHOG_00695 (Glft2) [ASO17812.1]
GT2+GTnc
  AHOG_24570 (Wbbl3) [ASO22519.1]
GT4
  AHOG_26540 [ASO22910.1]
  AHOG_24555 (Msha5) [ASO22516.1]
  AHOG_24575 (TuaC) [ASO22520.1]
  AHOG_22845 (PimB) [ASO22182.1]
  AHOG_18675 (MgS) [ASO21360.1]
  AHOG_24560 (Pima2) [ASO22517.1]
  AHOG_11060 (Msha3) [ASO19855.1]
  AHOG_19755 (Msha4) [ASO21569.1]
  AHOG_02170 (Msha1) [ASO18098.1]
  AHOG_09725 (Msha2) [ASO19589.1]
  AHOG_05410 (NeoD) [ASO18735.1]
  AHOG_06165 [ASO18885.1]
  AHOG_10110 (Pima1) [ASO19665.1]
  AHOG_04420 (GlgA) [ASO18540.1]
GT9
  AHOG_11045 (Rfaf2) [ASO19852.1]
  AHOG_09775 (Rfaf1) [ASO19599.1]
  AHOG_09755 (RfaQ) [ASO19595.1]
GT20
  AHOG_01765 (OtsA) [ASO18018.1]
GT26
  AHOG_26535 (TagA) [ASO22909.1]
GT28
  AHOG_09020 (MurG) [ASO19448.1]
GT35
  AHOG_06020 [ASO18856.1]
GT39
  AHOG_03270 (PmT) [ASO18312.1]
GT51
  AHOG_27660 (Pona2) [ASO23129.1]
  AHOG_18755 (PbpF) [ASO21376.1]
  AHOG_01155 (Pona1) [ASO17897.1]
GT87
  AHOG_03650 [ASO18386.1]
GT119
  AHOG_09015 (Ftsw2) [ASO19447.1]
  AHOG_00150 (Ftsw1) [ASO17706.1]
GTnc
  AHOG_09720 (fragment) [ASO19588.1]
GTnc+GT4
  AHOG_00325 [ASO17740.1]
PL1
  AHOG_21745 (PelA) [ASO21965.1]
  AHOG_21740 (PeL) [ASO21964.1]
PL3
  AHOG_21820 (PelC) (fragment) [ASO21980.1]
PL11
  AHOG_11180 (Yesw1) [ASO19879.1]
  AHOG_15410 (Yesw2) [ASO20708.1]
PL33
  AHOG_22060 (fragment) [ASO22027.1]
CE3
  AHOG_12330 [ASO20109.1]
CE9
  AHOG_27365 (NagA) [ASO23071.1]
CE14
  AHOG_16105 (Mshb2) [ASO20847.1]
  AHOG_04250 (Mshb1) [ASO18506.1]
  AHOG_03830 (McA) [ASO18422.1]
AA10
  AHOG_20305 (Gbpa4) [ASO21678.1]
  AHOG_13415 [ASO20326.1]
  AHOG_16015 (Gbpa3) [ASO20829.1]
  AHOG_10120 (Gbpa2) [ASO19667.1]
  AHOG_05745 (Gbpa1) [ASO18802.1]
AA10+CBM2
  AHOG_11275 (CeX) [ASO19898.1]
CBM2
  AHOG_08135 (Ylii1) [ASO19272.1]
CBM2+GH48
  AHOG_18580 (CbhB) [ASO21341.1]
CBM4+GH9+CBM2
  AHOG_07020 (Cel1) [ASO19052.1]
CBM5+GH18
  AHOG_01100 (Chia2) [ASO17887.1]
CBM6
  AHOG_18440 (Xynz2) [ASO21313.1]
  AHOG_13035 (Gdhb2) [ASO20250.1]
  AHOG_11930 (Gdhb1) [ASO20029.1]
  AHOG_24990 (Ylii3) [ASO22603.1]
CBM13
  AHOG_25390 (AbfB) [ASO22683.1]
CBM13+GH43
  AHOG_17785 [ASO21182.1]
CBM32
  AHOG_17495 [ASO21124.1]
CBM35
  AHOG_05050 [ASO18663.1]
CBM48+GH13
  AHOG_18720 (Glgx2) [ASO21369.1]
  AHOG_18730 (TreZ) [ASO21371.1]
  AHOG_06975 (GlgB) [ASO19043.1]
  AHOG_06100 (Glgx1) [ASO18872.1]
CBM50
  AHOG_19935 [ASO21605.1]
CBM51
  AHOG_01485 [ASO17962.1]
CBM67+CBM67+GH78
  AHOG_18240 [ASO21273.1]
CBM67+GH78
  AHOG_15935 [ASO20813.1]

The entry described above is Actinoalloteichus hoggarensis DSM 45943.